Lipid metabolism > lipid degradation > fatty acid degradation > glyoxylate cycle
Setaria italica, MapMan bin assignment (PLAZA 5.0)

Identifier: 5.7.3.6
Parent bin: Lipid metabolism > lipid degradation > fatty acid degradation
Child terms with annotated genes: Lipid metabolism > lipid degradation > fatty acid degradation > glyoxylate cycle > citrate synthase (1); Lipid metabolism > lipid degradation > fatty acid degradation > glyoxylate cycle > aconitase (3); Lipid metabolism > lipid degradation > fatty acid degradation > glyoxylate cycle > isocitrate lyase (1); Lipid metabolism > lipid degradation > fatty acid degradation > glyoxylate cycle > malate synthase (1); Lipid metabolism > lipid degradation > fatty acid degradation > glyoxylate cycle > peroxisomal NAD-dependent malate dehydrogenase (2); Lipid metabolism > lipid degradation > fatty acid degradation > glyoxylate cycle > acetate-malate shunt (1)

Lipid metabolism > lipid degradation > fatty acid degradation > glyoxylate cycle > citrate synthase (1):
- Seita.1G026100

Lipid metabolism > lipid degradation > fatty acid degradation > glyoxylate cycle > aconitase (3):
- Seita.6G036900
- Seita.9G547900
- Seita.2G330800

Lipid metabolism > lipid degradation > fatty acid degradation > glyoxylate cycle > isocitrate lyase (1):
Seita.2G337700

Lipid metabolism > lipid degradation > fatty acid degradation > glyoxylate cycle > malate synthase (1):
- Seita.7G144600

Lipid metabolism > lipid degradation > fatty acid degradation > glyoxylate cycle > peroxisomal NAD-dependent malate dehydrogenase (2):
Seita.9G073100, Seita.3G401800

Lipid metabolism > lipid degradation > fatty acid degradation > glyoxylate cycle > acetate-malate shunt (1):
- Seita.9G431700
